Organism: Miscanthus sinensis
Source: MapMan bin assignment (PLAZA 5.0)

Genes assigned to this bin (15):
Misin18G165300, Misin05G313300, Misin01G272000, Misin08G108800, Misin06G309500, Misin17G093100, Misin01G006200, Misin07G097300, Misin02G377100, Misin17G175400, Misin01G386500, Misin16G171400, Misin07G110500, Misin15G023600, Misin16G089700

MapMan bin: Phytohormone action > abscisic acid > perception and signalling > receptor activities > cytoplasm-localized receptor complex > receptor component PYL/RCAR
Identifier: 11.1.2.1.1.1
Parent bin: Phytohormone action > abscisic acid > perception and signalling > receptor activities > cytoplasm-localized receptor complex
